Organism: Chenopodium quinoa
Source: MapMan bin assignment (PLAZA 5.0)

Genes assigned to this bin (4):
AUR62024498, LOC110683752, LOC110707327, LOC110710278

MapMan bin: Solute transport > primary active transport > ABC superfamily > ABC1 family > subfamily ABCD transporter
Identifier: 24.1.3.1.3
Parent bin: Solute transport > primary active transport > ABC superfamily > ABC1 family
